AGORA2 Stenotrophomonas maltophilia Ab55555: Pentose and glucuronate interconversions
Organism: Stenotrophomonas maltophilia Ab55555
14 reactions and 18 genes.

1. arabinose-5-phosphate isomerase (A5PISO), EC 5.3.1.13
   D-ribulose 5-phosphate(2-) ⇌ D-Arabinose 5-phosphate  (cytosol)
   Genes: A1OC_RS16880
   MetaNetX MNXR300

2. D-Arabinonate hydro-lyase (ABNTHL)
   D-Arabinonate ⇌ 2-Dehydro-3-deoxy-D-xylonate + H2O  (cytosol)
   Genes: WP_005409333.1

3. L-arabinose isomerase (ARAI), EC 5.3.1.4
   L-arabinose ⇌ L-Ribulose  (cytosol)
   Genes: A1OC_RS19220 or A1OC_RS01755
   MetaNetX MNXR5440

4. 2-dehydro-3-deoxygluconokinase (DDGLK), EC 2.7.1.178, 2.7.1.45
   2-Dehydro-3-deoxy-D-gluconate + ATP → 2-Dehydro-3-deoxy-D-gluconate 6-phosphate + ADP + H+  (cytosol)
   Genes: A1OC_RS09965

5. D ribose aldose ketose isomerase (DRIBI)
   D-ribose ⇌ D-ribulose  (cytosol)
   Genes: A1OC_RS06390
   MetaNetX MNXR71594

6. D-Galactono-1,4-lactone hydroxyacylhydrolase (GLHAH)
   gamma-D-Galactonolactone + H2O ⇌ D-Galactonate + H+  (cytosol)
   Genes: arfB [WP_005407644.1]

7. glucuronate isomerase (D-glucuronate) (GUI1), EC 5.3.1.12
   D-glucuronate ⇌ D-Fructuronate  (cytosol)
   Genes: hisA [WP_005409430.1]
   MetaNetX MNXR2849

8. glucuronate isomerase (D-galacturonate) (GUI2), EC 5.3.1.12
   D-Galacturonate ⇌ D-Tagaturonate  (cytosol)
   Genes: hisA [WP_005409430.1]
   MetaNetX MNXR84894

9. ATP:D-ribulose-5-phosphate 1-phosphotransferase (PRKIN), EC 2.7.1.19
   ATP + D-ribulose 5-phosphate(2-) ⇌ ADP + H+ + D-Ribulose 1,5-bisphosphate  (cytosol)
   Genes: A1OC_RS20150
   MetaNetX MNXR8268

10. L-ribulose-5-phosphate 3-epimerase (RB5PE), EC 5.1.3.22, 5.-.-.-
   L-Ribulose 5-phosphate ⇌ L-Xylulose 5-phosphate  (cytosol)
   Genes: 1183154.3.3985_38.peg
   MetaNetX MNXR5347

11. L-ribulose-phosphate 4-epimerase (RBP4E), EC 5.1.3.4
   L-Ribulose 5-phosphate ⇌ D-xylulose 5-phosphate(2-)  (cytosol)
   Genes: WP_005409448.1
   MetaNetX MNXR4588

12. UDP-4-deoxy-4-formamido-L-arabinose:undecaprenyl-phosphate 4-deoxy-4-formamido-L-arabinosyltransferase (UCPDOFAT)
   Uridine 5-diphospho-beta-(4-deoxy-4-formamido-L-arabinose) + Undecaprenyl phosphate ⇌ Undecaprenyl phosphate alpha-L-Ara4FN + UDP  (cytosol)
   Genes: A1OC_RS20715

13. UDPglucoseNAD+ oxidoreductase (UDPGDr), EC 1.1.1.22
   H2O + 2 NAD+ + UDPglucose ⇌ 3 H+ + 2 NADH + UDP-D-glucuronate  (cytosol)
   Genes: K7574_RS13310 [WP_005410257.1] or A1OC_RS13660 or A1OC_RS07525
   MetaNetX MNXR70030

14. xylose isomerase (XYLI1), EC 5.3.1.5
   aldehydo-D-xylose ⇌ D-xylulose  (cytosol)
   Genes: WP_005408479.1 or (WP_005409062.1 or A1OC_RS13225)
   MetaNetX MNXR93714

Genes: A1OC_RS16880, WP_005409333.1, A1OC_RS19220, A1OC_RS01755, A1OC_RS09965, A1OC_RS06390, arfB, hisA, A1OC_RS20150, 1183154.3.3985_38.peg, WP_005409448.1, A1OC_RS20715, K7574_RS13310, A1OC_RS13660, A1OC_RS07525, WP_005408479.1, WP_005409062.1, A1OC_RS13225